poly-hydroxy fatty acids biosynthesis

Organism: Zea mays Tzi8
Source: MaizeGDB_E2P2_Tzi8 E2P2 pathway table (computationally predicted pathway/genome database)

Steps:
1. α-linolenate + NADPH + dioxygen + H+ => (9Z,12Z)-15,16-epoxyoctadeca-9,12-dienoate + NADP+ + H2O (EC 1.14.13; RXN-12139)
   no enzyme is linked to this step in the database
2. (9Z,12Z)-15,16-epoxyoctadeca-9,12-dienoate + H2O => (9Z,12Z)-15,16-dihydroxyoctadeca-9,12-dienoate (EC 3.3.2.10; RXN-12140)
   no enzyme is linked to this step in the database
3. α-linolenate + dioxygen + NADPH + H+ => (12Z,15Z)-9,10-epoxyoctadeca-12,15-dienoate + NADP+ + H2O (EC 1.14.13; RXN-12137)
   no enzyme is linked to this step in the database
4. (12Z,15Z)-9,10-epoxyoctadeca-12,15-dienoate + H2O => (12Z,15Z)-9,10-dihydroxyoctadeca-12,15-dienoate (EC 3.3.2.10; RXN-12141)
   no enzyme is linked to this step in the database
5. α-linolenate + dioxygen + NADPH + H+ => (9Z,15Z)-12,13-epoxy-octadeca-9,15-dienoate + NADP+ + H2O (EC 1.14.13; RXN-12138)
   no enzyme is linked to this step in the database
6. (9Z,15Z)-12,13-epoxy-octadeca-9,15-dienoate + H2O => (9Z,15Z)-12,13-dihydroxyoctadeca-9,15-dienoate (EC 3.3.2.10; RXN-12142)
   no enzyme is linked to this step in the database
7. a [glycerolipid]-linoleate + 2 ferrocytochrome b5 + dioxygen + 2 H+ => a [glycerolipid]-vernolate + 2 ferricytochrome b5 + H2O (EC 1.14.18; RXN-9703)
   no enzyme is linked to this step in the database
8. vernolate + NADPH + dioxygen + H+ => 9,10-12,13-diepoxyoctadecanoate + NADP+ + H2O (EC 1.14.13; RXN-12136)
   no enzyme is linked to this step in the database
9. vernolate + H2O => (9Z)-12,13-dihydroxyoctadeca-9-enoate (EC 3.3.2.10; RXN-12134)
   enzyme: soluble epoxide hydrolase, encoded by Zm00042ab034010, Zm00042ab034020, Zm00042ab045820, Zm00042ab065030, Zm00042ab130900, Zm00042ab138350, Zm00042ab147860, Zm00042ab163630, Zm00042ab164170, Zm00042ab196380, Zm00042ab220510, Zm00042ab230310, Zm00042ab297590, Zm00042ab415160, Zm00042ab428330
10. (9Z)-12,13-dihydroxyoctadeca-9-enoate + dioxygen + NADPH + H+ => (9Z)-12,13,17-trihydroxyoctadeca-9-enoate + NADP+ + H2O (EC 1.14.13; RXN-12135)
   no enzyme is linked to this step in the database
11. oleate + NADPH + dioxygen + H+ => 9,10-epoxystearate + NADP+ + H2O (EC 1.14.13; RXN-12143)
   no enzyme is linked to this step in the database

Genes (15): Zm00042ab034010, Zm00042ab034020, Zm00042ab045820, Zm00042ab065030, Zm00042ab130900, Zm00042ab138350, Zm00042ab147860, Zm00042ab163630, Zm00042ab164170, Zm00042ab196380, Zm00042ab220510, Zm00042ab230310, Zm00042ab297590, Zm00042ab415160, Zm00042ab428330

Identifier: PWY-6710
Synonyms: free fatty acid epoxidation via a P450
Pathway class: Hydroxylated Fatty Acid Biosynthesis
Linked pathways: 9,10-epoxystearate -> cutin biosynthesis
Evidence in the reference record: experimental
References: PMID 19120447

Summary (from the reference record of this pathway):
An Arabidopsis cytochrome P450, CYP77A4, was shown to catalyze expoxidation of free fatty acids, the first one of its kind characterized in plants [PMID 19120447]. The epoxides can be further metabolized by epoxide hydrolases and fatty acid hydroxylases to diols and poly-hydroxy fatty acids. Some of the derived metabolites are cutin monomers, i.e. 18-hydroxy-9,10-epoxystearate (see cutin biosynthesis), some others have antifungal properties possibly involved in plant defense, i.e. 12,13,17-trihydroxyoctadeca-9-enoate.
